CTP biosynthesis via de novo pathway in Saccharicrinis carchari

Class: Pyrimidine metabolism. Proteins placed by automatic annotation (unreviewed entries).

Sub-pathway: UDP from UMP (UMPK route)
Step 1 of 1: UMP kinase (EC 2.7.4.22). Genes: pyrH (SAMN06265379_10963, A0A521EL79)
  UMP + ATP = UDP + ADP [RHEA:24400]

Sub-pathway: CTP from UDP
Step 2 of 2: CTP synthase (glutamine hydrolyzing) (EC 6.3.4.2). Genes: pyrG (SAMN06265379_101867, A0A521BCX1)
  UTP + L-glutamine + ATP + H2O = CTP + L-glutamate + ADP + phosphate + 2 H(+) [RHEA:26426]
  UTP + NH4(+) + ATP = CTP + ADP + phosphate + 2 H(+) [RHEA:16597]
  L-glutamine + H2O = L-glutamate + NH4(+) [RHEA:15889]
